Glycerol degradation via glycerol kinase pathway in Entomobacter blattae

Class: Polyol metabolism. Proteins placed by automatic annotation (unreviewed entries).

Sub-pathway: sn-glycerol 3-phosphate from glycerol
Step 1 of 1: glycerol kinase (EC 2.7.1.30). Genes: glpK (JGUZn3_23960, A0A7H1NUY6)
  glycerol + ATP = sn-glycerol 3-phosphate + ADP + H(+) [RHEA:21644]
